Organism: Manihot esculenta
Source: CassavaCyc table of unknown date (computationally predicted pathway/genome database)

Reactions in order:
1. UDP-α-D-glucose + cellulose => cellulose + UDP (EC 2.4.1.12)
   enzyme: cellulose synthase, encoded by Manes.02G007200, Manes.02G007300, Manes.02G007400, Manes.02G007500, Manes.02G181100, Manes.03G016500, Manes.03G142200, Manes.03G142400, Manes.03G142500, Manes.03G167800, Manes.03G167900, Manes.05G113400, Manes.06G030900, Manes.06G031000, Manes.08G129700, Manes.08G129800, Manes.09G023700, Manes.10G142600, Manes.12G035500, Manes.12G146600, Manes.12G148100, Manes.13G038000, Manes.13G068600, Manes.13G069300, Manes.14G143300, Manes.16G042100, Manes.16G120400
   enzyme: cellulose synthase (UDP-forming), encoded by Manes.S064700, Manes.18G050700, Manes.17G124500, Manes.13G052200, Manes.12G050900, Manes.05G184300, Manes.03G005200

Genes (34): Manes.02G007200, Manes.02G007300, Manes.02G007400, Manes.02G007500, Manes.02G181100, Manes.03G016500, Manes.03G142200, Manes.03G142400, Manes.03G142500, Manes.03G167800, Manes.03G167900, Manes.05G113400, Manes.06G030900, Manes.06G031000, Manes.08G129700, Manes.08G129800, Manes.09G023700, Manes.10G142600, Manes.12G035500, Manes.12G146600, Manes.12G148100, Manes.13G038000, Manes.13G068600, Manes.13G069300, Manes.14G143300, Manes.16G042100, Manes.16G120400, Manes.S064700, Manes.18G050700, Manes.17G124500, Manes.13G052200, Manes.12G050900, Manes.05G184300, Manes.03G005200

The pathway described above is: cellulose biosynthesis

Identifier: PWY-1001
Pathway class: Primary Cell Wall; Polysaccharide Biosynthesis; Secondary Cell Wall
Evidence in the reference record: experimental

Summary (from the reference record of this pathway):
Cellulose is present universally in the cell walls of plants. It accounts for about 20% (by weight) of the primary cell walls and about 50% of the secondary cell walls. The primary structure of cellulose is a linear array of D-glucose joined by beta (1,4) glycosyl linkage. The biosynthesis of cellulose is catalyzed by the cellulose synthase enzyme complex which is visualized as rosettes located in the plasma membrane. It is proposed that each rosette is composed of six subunits, and each rosette subunit in turn is composed of 6 cellulose synthases. Each individual cellulose synthase catalyzes the formation of one glucan chain which then associates with neighbor chains of the same rosette to form cellulose microfibrils [PMID 12514238]. In Arabidopsis, at least six cellulose synthase genes were shown to be required in cellulose synthesis. CesA1, CesA3, and CesA6 are involved in cellulose biosynthesis in the primary walls. CesA4, CesA7, and CesA8 are involved in cellulose synthesis in the secondary walls. Mutant and mutant complementation analysis indicate that these isoforms of cellulose synthase are not functionally redundant. UDP-glucose channeled from sucrose degradation is the substrate for cellulose synthesis. It was hypothesized that cellulose synthesis needs a primer. Recent work in cotton has shown that sitosterol-beta-glucose can serve as a primer. UDP-glucose can be used to form sterol cellodextrins from sitosterol-beta-glucose, presumably catalyzed by a cellulose synthase [PMID 11778054]. In addition to cellulose synthase, endo-1,4-beta-glucanase is also required in cellulose biosynthesis. It is possibly involved in trimming off defective glucans from the growing microfibrils, or cleaving off the sitosterol-beta-glucose primer from the growing glucan chains [PMID 11351091].
